Carbohydrate metabolism > sucrose metabolism > biosynthesis > cytosolic phosphoglucose isomerase
Coffea canephora, MapMan bin assignment (PLAZA 5.0)

Identifier: 3.1.2.4
Parent bin: Carbohydrate metabolism > sucrose metabolism > biosynthesis

Genes assigned to this bin (1):
- Cc10_g02960
